MapMan bin: Protein biosynthesis > ribosome biogenesis > large ribosomal subunit (LSU) > LSU processome > 60S ribosomal subunit cytoplasmic maturation > maturation factor (REIL)
Species: Solanum lycopersicum
Database: MapMan bin assignment (PLAZA 5.0)
Identifier: 17.1.2.2.3.2
Parent bin: Protein biosynthesis > ribosome biogenesis > large ribosomal subunit (LSU) > LSU processome > 60S ribosomal subunit cytoplasmic maturation

Genes assigned to this bin (2):
- LOC101255281 (cytoplasmic 60S subunit biogenesis factor REI1 homolog 1)
- LOC101267254 (cytoplasmic 60S subunit biogenesis factor REI1 homolog 1)
